# Mitophagy - animal - Hyla sarda (Sardinian treefrog)
KEGG pathway hsq04137
Organism: Hyla sarda (Sardinian treefrog) (Eukaryotes > Animals > Amphibians > Anura)
Derived from the reference map by orthology, which does not show that the pathway is active here.
Only part of this genome's gene assignments is listed here.
Class: Cellular Processes > Transport and catabolism

Interactions and regulation (reference wiring, genes placed by orthology):
Key: -> activation, -| inhibition, => induced expression, =| repressed expression, --- binding, -+- dissociation, ..> indirect effect, -/- lost interaction, ... state change.
AMFR -> the complex of RPS27A + MFN1/MFN2/RHOT2 (ubiquitination)
TRAF2 -> the complex of RPS27A + MFN1/MFN2/RHOT2 (ubiquitination)
the complex of TOMM40/TOMM40L + TOMM20 + TOMM7 -> SIAH1; ARIH1; BECN1
ARIH1 -> the complex of RPS27A + MFN1/MFN2/RHOT2 (ubiquitination)
SIAH1 -> the complex of RPS27A + MFN1/MFN2/RHOT2 (ubiquitination)
CSNK2B -| FUNDC1 (phosphorylation)
FUNDC1 --- GABARAPL2 group (GABARAPL2, GABARAPL1, GABARAP, MAP1LC3B, MAP1LC3A)
SRC -| FUNDC1 (phosphorylation)
ULK1 -> FUNDC1; BNIP3 (phosphorylation)
BNIP3 --- GABARAPL2 group
PGAM5 -| FUNDC1 (dephosphorylation)
EIF2AK3 phosphorylates EIF2S1
HRAS group (HRAS, KRAS, NRAS, MRAS, RRAS, RRAS2, 130293178 [KRAS]) -> HIF1A (indirect effect)
HIF1A => BNIP3
MAPK10 -> JUN (phosphorylation)
PHB2 --- GABARAPL2 group
MTX2/MTX1 --- GABARAPL2 group
RABGEF1 -> RAB5A group (RAB5A, RAB5B, RAB5C, 130283894 [RAB5B])
CCZ1 -> RAB7A
FIS1 -> TBC1D15
TBC1D15 -> RAB7A

Genes:
HRAS (130276989): GTPase HRas [K02833]
RPS27A (130362770): ubiquitin-small subunit ribosomal protein S27Ae [K02977]
CSNK2B (130290496): casein kinase II subunit beta [K03115]
TRAF2 (130290589): TNF receptor-associated factor 2 [K03173; EC 2.3.2.27]
EIF2S1 (130295264): translation initiation factor 2 subunit 1 [K03237]
MAPK10 (130363909): mitogen-activated protein kinase 8/9/10 (c-Jun N-terminal kinase) [K04440; EC 2.7.11.24]
JUN (130283442): transcription factor AP-1 [K04448]
SIAH1 (130276370): E3 ubiquitin-protein ligase SIAH1 [K04506; EC 2.3.2.27]
SP1 (130355293): transcription factor Sp1 [K04684]
TBK1 (130369241): TANK-binding kinase 1 [K05410; EC 2.7.11.10]
SRC (130297427): tyrosine-protein kinase Src [K05704; EC 2.7.10.2]
MFN2 (130293306): mitofusin 2 [K06030; EC 3.6.5.-]
KRAS (130267787): GTPase KRas [K07827]
130293178: GTPase KRas [K07827]
NRAS (130356610): GTPase NRas [K07828]
RRAS (130293582): Ras-related protein R-Ras2 [K07830]
RRAS2 (130342881): Ras-related protein R-Ras2 [K07830]
MRAS (130284786): Ras-related protein M-Ras [K07831]
RHOT2 (130283766): mitochondrial Rho GTPase 2 [K07871; EC 3.6.5.-]
RAB5A (130273343): Ras-related protein Rab-5A [K07887]
130283894: Ras-related protein Rab-5B [K07888]
RAB5B (130358706): Ras-related protein Rab-5B [K07888]
RAB5C (130297019): Ras-related protein Rab-5C [K07889]
RAB7A (130276033): Ras-related protein Rab-7A [K07897; EC 3.6.5.2]
HIF1A (130295220): hypoxia-inducible factor 1 alpha [K08268]
BECN1 (130296388): beclin [K08334]
GABARAPL2 (130276454): GABA(A) receptor-associated protein [K08341]
GABARAPL1 (130281968): GABA(A) receptor-associated protein [K08341]
GABARAP (130312825): GABA(A) receptor-associated protein [K08341]
EIF2AK3 (130337215): eukaryotic translation initiation factor 2-alpha kinase 3 [K08860; EC 2.7.11.1]
FOXO3 (130362180): forkhead box protein O3 [K09408]
MITF (130275935): microphthalmia-associated transcription factor [K09455]
MAP1LC3B (130276333): microtubule-associated protein 1 light chain [K10435]
MAP1LC3A (130296736): microtubule-associated protein 1 light chain [K10435]
AMFR (130276626): E3 ubiquitin-protein ligase AMFR [K10636; EC 2.3.2.36]
TOMM40 (130293469): mitochondrial import receptor subunit TOM40 [K11518]
TOMM40L (130295432): mitochondrial import receptor subunit TOM40 [K11518]
ARIH1 (130368717): ariadne-1 [K11968; EC 2.3.2.31]
VCP (130295896): transitional endoplasmic reticulum ATPase [K13525]
BNIP3 (130281601): BCL2/adenovirus E1B 19 kDa protein-interacting protein 3 [K15464]
PGAM5 (130283358): serine/threonine-protein phosphatase PGAM5 [K15637; EC 3.1.3.16]
PHB2 (130281702): prohibitin 2 [K17081]
TOMM20 (130362461): mitochondrial import receptor subunit TOM20 [K17770]
TOMM7 (130273267): mitochondrial import receptor subunit TOM7 [K17771]
MTX2 (130283769): metaxin [K17776]
MTX1 (130305509): metaxin [K17776]
ATG9B (130272868): autophagy-related protein 9 [K17907]
ATG9A (130284914): autophagy-related protein 9 [K17907]
FIS1 (130367544): mitochondrial fission 1 protein [K17969]
FUNDC1 (130356509): FUN14 domain-containing protein 1 [K17986]
RABGEF1 (130356939): Rab5 GDP/GTP exchange factor [K20131]
TBC1D15 (130369199): TBC1 domain family member 15 [K20168]
MFN1 (130361779): mitofusin 1 [K21356; EC 3.6.5.-]
ULK1 (130283676): serine/threonine-protein kinase ULK1 [K21357; EC 2.7.11.1]
CCZ1 (130284353): vacuolar fusion protein CCZ1, animal type [K27045]
